# Phytohormone action > ethylene

Organism: Cucumis sativus
Source: MapMan bin assignment (MapMan store resource 536)

Phytohormone action > ethylene > biosynthesis (13):
csav3_6g048630, csav3_6g015400, csav3_2g025850, csav3_ung054460, csav3_6g037780, csav3_6g044400, csav3_ung115910, csav3_2g013900, csav3_4g009080, csav3_4g028040, csav3_4g006090, csav3_2g001540, csav3_6g000890

Phytohormone action > ethylene > perception and signal transduction (18):
- csav3_1g030250
- csav3_2g028560
- csav3_2g028600
- csav3_1g042150
- csav3_3g028680
- csav3_4g005380
- csav3_6g004610
- csav3_4g035580
- csav3_2g011320
- csav3_6g039650
- csav3_4g029700
- csav3_2g032070
- csav3_3g046430
- csav3_7g029600
- csav3_3g012390
- csav3_2g007790
- csav3_2g002930
- csav3_2g009260

Identifier: 11.5
Parent bin: Phytohormone action
Child terms with annotated genes: Phytohormone action > ethylene > biosynthesis (13); Phytohormone action > ethylene > perception and signal transduction (18)
